Lipoprotein biosynthesis (diacylglyceryl transfer) in Seongchinamella unica

Class: Protein modification. Proteins placed by automatic annotation (unreviewed entries).

Member: phosphatidylglycerol--prolipoprotein diacylglyceryl transferase (EC 2.5.1.145). Genes: lgt (E2F43_04800, A0A4R5LVV7)
  L-cysteinyl-[prolipoprotein] + a 1,2-diacyl-sn-glycero-3-phospho-(1'-sn-glycerol) = an S-1,2-diacyl-sn-glyceryl-L-cysteinyl-[prolipoprotein] + sn-glycerol 1-phosphate + H(+) [RHEA:56712]
